Polyketide sugar unit biosynthesis - Clostridium fermenticellae
KEGG pathway cfer00523
Organism: Clostridium fermenticellae (Prokaryotes > Bacteria > Clostridia > Clostridium)
Projected from a reference pathway through KEGG orthologs, so not all of it need apply to this organism.
Class: Metabolism > Metabolism of terpenoids and polyketides

## dTDP-L-Rha biosynthesis, Glc-1P => dTDP-L-Rha (module M00793, complete in this genome)
Step 1: D-Glucose 1-phosphate => dTDP-glucose. dTTP + D-Glucose 1-phosphate <=> Diphosphate + dTDP-glucose (R02328, EC 2.7.7.24). Catalysed by glucose-1-phosphate thymidylyltransferase: rfbA (D4Z93_01795).
Step 2: dTDP-glucose => dTDP-4-oxo-6-deoxy-D-glucose. dTDP-glucose <=> dTDP-4-oxo-6-deoxy-D-glucose + H2O (R06513, EC 4.2.1.46). Catalysed by dTDP-glucose 4,6-dehydratase: rfbB (D4Z93_01785).
Step 3: dTDP-4-oxo-6-deoxy-D-glucose <=> dTDP-4-dehydro-beta-L-rhamnose (R06514, EC 5.1.3.13). Catalysed by dTDP-4-dehydrorhamnose 3,5-epimerase: rfbC (D4Z93_01790).
Step 4: dTDP-4-dehydro-beta-L-rhamnose => dTDP-L-rhamnose. dTDP-L-rhamnose + NADP+ <=> dTDP-4-dehydro-beta-L-rhamnose + NADPH + H+ (R02777, EC 1.1.1.133). Catalysed by dTDP-4-dehydrorhamnose reductase: rfbD (D4Z93_01800).

## Modules complete in this genome
* dTDP-L-Rha biosynthesis, Glc-1P => dTDP-L-Rha (M00793)
